Coenzyme A biosynthesis in Nocardioides albidus

Class: Cofactor biosynthesis. Proteins placed by automatic annotation (unreviewed entries).

Sub-pathway: CoA from (R)-pantothenate
Step 1 of 5: pantothenate kinase (EC 2.7.1.33). Genes: coaX (FHP29_19000, A0A5C4VL27), coaA (FHP29_21325, A0A5C4VM95)
  (R)-pantothenate + ATP = (R)-4'-phosphopantothenate + ADP + H(+) [RHEA:16373]
Step 3 of 5: phosphopantothenoylcysteine decarboxylase (EC 4.1.1.36); phosphopantothenate--cysteine ligase (CTP) (EC 6.3.2.5). Genes: coaBC (FHP29_11635, A0A5C4VUF5)
  N-[(R)-4-phosphopantothenoyl]-L-cysteine + H(+) = (R)-4'-phosphopantetheine + CO2 [RHEA:16793]
  (R)-4'-phosphopantothenate + L-cysteine + CTP = N-[(R)-4-phosphopantothenoyl]-L-cysteine + CMP + diphosphate + H(+) [RHEA:19397]
Step 4 of 5: pantetheine-phosphate adenylyltransferase (EC 2.7.7.3). Genes: coaD (FHP29_07675, A0A5C4W5J6)
  (R)-4'-phosphopantetheine + ATP + H(+) = 3'-dephospho-CoA + diphosphate [RHEA:19801]
Step 5 of 5: dephospho-CoA kinase (EC 2.7.1.24). Genes: coaE (FHP29_06035, A0A5C4W4M2)
  3'-dephospho-CoA + ATP = ADP + CoA + H(+) [RHEA:18245]
